# Protein biosynthesis > ribosome biogenesis > small ribosomal subunit (SSU) > SSU processome > pre-40S ribosomal subunit nuclear assembly > MPP10 module

Organism: Aquilegia oxysepala
Source: MapMan bin assignment (PLAZA 5.0)

Protein biosynthesis > ribosome biogenesis > small ribosomal subunit (SSU) > SSU processome > pre-40S ribosomal subunit nuclear assembly > MPP10 module > assembly factor (Imp3) (1):
Aqoxy3G02935

Protein biosynthesis > ribosome biogenesis > small ribosomal subunit (SSU) > SSU processome > pre-40S ribosomal subunit nuclear assembly > MPP10 module > assembly factor (Imp4) (1):
Aqoxy7G00557

Protein biosynthesis > ribosome biogenesis > small ribosomal subunit (SSU) > SSU processome > pre-40S ribosomal subunit nuclear assembly > MPP10 module > assembly factor (Mpp10) (1):
Aqoxy3G02883

Identifier: 17.1.3.2.1.1
Parent bin: Protein biosynthesis > ribosome biogenesis > small ribosomal subunit (SSU) > SSU processome > pre-40S ribosomal subunit nuclear assembly
Child terms with annotated genes: Protein biosynthesis > ribosome biogenesis > small ribosomal subunit (SSU) > SSU processome > pre-40S ribosomal subunit nuclear assembly > MPP10 module > assembly factor (Imp3) (1); Protein biosynthesis > ribosome biogenesis > small ribosomal subunit (SSU) > SSU processome > pre-40S ribosomal subunit nuclear assembly > MPP10 module > assembly factor (Imp4) (1); Protein biosynthesis > ribosome biogenesis > small ribosomal subunit (SSU) > SSU processome > pre-40S ribosomal subunit nuclear assembly > MPP10 module > assembly factor (Mpp10) (1)
